L-alanine biosynthesis III

Organism: Oryza nivara
Source: OnivaraCyc enzyme list, placed on PMN pathways by enzyme name (computationally predicted pathway/genome database)

Reaction steps:
1. L-cysteine + an [L-cysteine desulfurase]-L-cysteine <=> L-alanine + an [L-cysteine desulfurase]-S-sulfanyl-L-cysteine (EC 2.8.1.7; RXN0-308)
   enzyme: L-cysteine:[protein cysteine] sulfurtransferase, encoded by ONIVA01G33980, ONIVA12G08730, ONIVA12G04780, ONIVA12G04810, ONIVA11G06360, ONIVA09G05620, ONIVA03G05370

Genes (7): ONIVA01G33980, ONIVA12G08730, ONIVA12G04780, ONIVA12G04810, ONIVA11G06360, ONIVA09G05620, ONIVA03G05370

Identifier: PWY0-1021
Pathway class: L-alanine Biosynthesis
Evidence in the reference record: experimental

Summary (from the reference record of this pathway):
General background: The formation of alanine, one of the most abundant amino acids in plants can be synthesized in plants via two pathways; the formation of alanine from pyruvate (see L-alanine biosynthesis II) and the usage of L-cysteine as a substrate to produce L-alanine and elemental sulfur (this pathway). The enzyme catalyzing the latter, i.e. cysteine desulfurases are essential enzymes which have been found to be required in all living organisms for the synthesis of iron-sulfur (Fe-S) clusters (for review see [PMID 15951221]). Beside the formation of those Fe-S clusters the cysteine desulfurases are involved in a number of more unspecific functions through their sulfur transferase activity. Most notably is their involvement in the PWY-5354-ARA and superpathway of thiamine diphosphate biosynthesis I which constitute cofactors essential for numerous reactions in plants (e.g. [PMID 11578927] as well as their participation in photosynthetic processes About the pathway: Arabidopsis thaliana contains two cysteine desulfurases located in mitochondria and chloroplasts. The plastidic cysteine desulfurase, i.e. NFS2 (AT1G08490) has been investigated in some detail revealing the involvement of the enzyme in Fe-S cluster biosynthesis and/or Selenium metabolism [PMID 12033984] [PMID 12427997]. The mitochondrial form of cysteine desulfurase, i.e. NFS1 (AT5G65720) has been discussed as a proof for the existence of a conserved Fe/S-cluster biosynthesis in mitochondria which is probably linked to intracellular iron homeostasis [PMID 11158531]. Proteins involved in the sulfur (SUF) protein-mediated Fe-S cluster biogenesis such as AtSufE have been shown to induce both the mitochondrial and the plastidic form of cysteine desulfursase [PMID 16437155]. Silencing of the plastidic cysteine desulfurase did not influence the mitochondrial form corroborating the finding that mitochondria and chloroplasts have separate, crucial cysteine desulfurases and Fe-S cluster assembly mechanisms [PMID 17372218].
